Organism: Macaca mulatta

Receptors in cell-cell communication lists:
- ROBO1: listed by ConnectomeDB2025; inferred from the human pair; PMID 12504588
- [this ligand]: listed by ConnectomeDB2025; inferred from the human pair; PMID 12504588

Ligand: ROBO2